Organism: Oryza brachyantha
Source: PlantRegMap (part 2 of 3)
Method: promoter scan with the factor's binding motif, no further support

Genes with the motif in their promoter, continued:
OB08G19080, OB10G19720, OB01G11480, OB05G29560, OB06G14810, OB04G23370, OB11G12660, OB11G13290, OB05G28760, OB02G21120, OB10G23110, OB07G15330, OB01G54340, OB08G28030, OB02G15090, OB01G53750, OB05G29730, OB09G23770, OB01G42410, OB01G23000, OB02G35490, OB09G20090, OB06G30640, OB12G26890, OB0065G10020,
OB04G10760, OB05G30570, OB02G36080, OB02G42440, OB09G24860, OB09G17670, OB03G11090, OB01G45190, OB08G12090, OB0081G10010, OB03G25980, OB10G25260, OB05G20870, OB04G32250, OB09G24640, OB01G33630, OB06G31220, OB12G26040, OB01G18080, OB04G12120, OB04G17380, OB04G14610, OB06G15500, OB03G19540, OB08G29040,
OB12G24380, OB08G16310, OB02G41520, OB0208G10040, OB0057G10030, OB09G25640, EPlOBRG00000001241, OB08G30810, OB03G15230, OB03G16840, OB05G27310, OB01G24580, OB03G10230, OB09G17080, OB05G15160, OB04G12240, OB11G14130, OB02G13140, OB05G32350, OB03G41170, OB03G35180, OB02G15850, OB05G21730, OB01G29990, OB01G32150,
OB05G26340, OB12G20240, OB04G26690, OB04G34200, OB05G30260, OB06G19500, OB07G12590, OB02G30430, OB12G26100, OB02G40710, OB04G12730, OB02G21820, OB11G19310, OB02G42170, OB03G41790, OB07G19540, OB06G31520, OB02G41940, OB0044G10160, OB06G13330, OB12G21190, OB05G31430, OB12G24220, OB09G24970, OB03G35430,
OB03G14840, EPlOBRG00000001277, OB02G25850, OB01G31180, EPlOBRG00000001256, OB01G53220, OB01G11590, OB08G11400, EPlOBRG00000000059, OB02G13150, OB04G27020, OB11G24110, OB02G30210, OB05G21910, OB07G21250, OB02G12530, OB08G11190, OB08G25140, OB07G28880, OB03G33190, OB08G11140, OB01G28630, OB07G21910, OB07G27560, OB02G35080,
OB07G14100, OB01G37980, OB03G42930, OB09G15100, OB07G26430, OB11G26000, OB01G47490, OB05G32810, OB02G42970, OB0119G10050, OB06G12910, OB03G28300, OB11G15350, OB04G16580, OB06G34440, OB11G16310, OB04G27540, OB06G24650, OB02G29930, OB05G12250, OB04G24860, OB04G20380, OB01G10970, OB11G19430, OB08G11210,
OB01G55110, OB06G29150, OB12G21560, OB02G28060, OB07G16130, OB02G43490, OB12G15810, OB02G43280, OB0046G10020, OB10G12130, OB05G25780, OB09G17970, OB09G22030, OB04G28400, OB08G20790, OB07G30390, OB10G13450, OB07G24040, OB02G26990, OB05G30780, OB0046G10010, OB08G28830, OB05G24000, OB07G15450, OB04G34010,
OB03G32450, OB04G10180, OB02G22910, OB07G24790, OB11G15340, OB07G22390, OB01G54310, OB07G28970, OB12G25140, OB02G17330, OB07G17560, OB05G33730, OB03G43500, OB02G25630, EPlOBRG00000001430, OB05G20520, OB01G18190, OB10G12400, OB03G34600, OB07G23730, OB12G19620, OB11G20870, OB06G24250, OB12G15670, OB01G29000,
OB01G54190, OB02G28860, OB04G10670, OB08G11650, OB01G19310, OB09G21050, OB12G25230, OB02G29560, OB05G25730, OB01G16760, OB12G16190, OB06G16800, OB05G23930, OB05G12530, OB0055G10050, OB10G21460, OB05G15490, OB08G25280, OB09G23240, OB11G25600, OB11G14780, EPlOBRG00000001257, OB11G12590, OB04G30650, OB09G12550,
OB09G13280, OB04G11960, OB03G30380, OB08G26760, OB10G15800, OB09G23820, OB04G17920, OB06G10040, OB01G36950, OB03G19660, OB01G48390, OB03G23890, OB12G15660, OB10G13460, OB0044G10010, EPlOBRG00000001634, OB07G32810, OB08G19440, OB03G41820, OB11G20680, EPlOBRG00000000060, OB06G14870, OB06G18720, OB07G23960, OB11G13230,
OB03G33580, OB06G22230, OB08G30080, OB02G41890, OB07G19800, OB11G14540, OB12G20660, OB08G15860, OB11G14840, OB01G10870, OB04G18380, OB01G15210, OB02G11950, OB01G12390, OB08G23760, EPlOBRG00000001011, OB10G18860, OB04G11850, OB12G20220, OB05G16030, OB04G31310, OB08G19770, OB01G36460, OB06G25010, OB01G20680,
OB0180G10030, OB03G45100, OB12G10400, OB08G17970, OB09G18080, OB07G12600, OB06G11130, OB07G23580, OB01G28980, OB04G12230, OB0055G10060, OB02G26260, OB02G24580, OB04G25100, OB10G20320, OB02G36920, OB07G17770, OB07G10630, OB03G42940, OB03G18280, OB03G35030, OB08G17640, OB11G17690, OB09G26240, OB01G40490,
OB01G54970, OB08G27810, OB04G29360, OB07G30970, OB06G19300, OB07G32300, OB02G24550, OB01G15990, OB03G37370, OB09G22660, OB12G16630, OB04G33070, OB01G16970, OB03G23920, OB03G41910, EPlOBRG00000001939, OB02G30990, OB03G27850, OB02G25570, OB01G35500, OB01G40890, OB04G25630, OB05G32490, OB02G28490, OB10G22380,
OB05G11200, OB01G14920, OB05G20750, OB01G29500, OB11G17990, OB03G22460, OB06G20410, OB01G28060, EPlOBRG00000000528, OB02G35350, OB06G20460, OB06G20940, OB03G13600, OB02G37120, OB03G13150, OB01G22560, OB11G25700, OB06G35300, OB01G37930, OB06G17180, OB06G32600, OB05G31020, OB11G23610, OB03G23650, OB02G22150,
OB03G36190, OB04G10090, OB12G17380, OB09G22900, OB11G23570, OB01G54650, OB08G26130, OB11G27960, OB04G14390, OB01G44450, OB11G24070, OB04G22280, OB01G42470, OB10G24270, OB07G10170, OB04G27250, OB04G29430, EPlOBRG00000001323, OB10G10550, OB09G19700, OB03G16640, OB01G11530, OB07G27520, OB12G10410, OB05G28400,
OB07G18950, OB05G12830, OB11G17160, OB12G10300, OB03G14200, OB07G22990, OB07G12250, OB07G27290, OB02G40350, OB01G14200, OB02G38250, OB01G12790, OB06G20330, OB10G17440, OB09G15260, OB0176G10010, OB05G33250, OB01G32060, OB12G26790, OB05G34580, OB10G18010, OB01G38640, OB10G10070, OB07G12980, OB10G16930,
OB01G15070, OB01G42190, EPlOBRG00000000582, OB02G17960, OB12G26650, OB03G46900, OB07G28350, OB02G44950, OB04G13110, OB09G12120, OB03G19910, OB05G24580, OB06G10160, OB01G29570, OB01G19650, OB04G11450, OB12G16650, OB03G27340, OB03G35200, OB02G20070, OB0136G10010, OB06G18750, OB02G41990, OB01G32400, OB07G16250,
OB06G12670, OB01G14020, OB04G12510, OB09G13450, OB02G21720, OB06G20440, OB01G53910, OB10G10130, OB0037G10160, OB05G21530, OB02G40090, OB02G37130, OB01G10420, OB07G13100, OB06G33160, OB08G15670, OB03G20950, OB04G31360, OB02G32280, OB07G18270, OB03G10550, OB10G12540, OB02G38630, OB11G24460, OB04G26610,
OB09G24170, OB02G15870, OB03G40340, EPlOBRG00000001242, OB02G28160, OB12G22050, OB03G10760, OB03G42830, OB11G23210, OB02G24240, EPlOBRG00000001247, OB09G22380, OB05G32650, OB08G20640, OB01G21920, OB07G16780, OB01G29780, OB02G11890, OB07G20760, OB08G18170, OB03G43240, OB02G43630, OB12G24370, OB05G15430, OB01G13050,
EPlOBRG00000000067, OB06G34540, OB06G34750, OB11G15620, OB11G12430, OB04G10060, OB03G10640, OB05G10060, OB09G20100, OB03G42650, OB01G28240, OB03G30640, EPlOBRG00000001417, OB02G20900, OB06G20020, OB07G10600, OB0093G10040, OB04G35820, OB04G30280, OB06G15350, OB09G11450, OB11G21660, OB03G40060, OB10G14320, OB03G39780,
OB01G10580, OB12G18840, OB01G24640, OB0349G10010, OB02G41740, OB02G28210, OB08G27050, OB01G50390, OB06G14620, OB02G44150, OB07G28260, OB06G30540, OB05G30910, OB04G33200, OB01G52080, OB03G20180, OB12G21320, OB08G12260, OB12G13380, OB10G14950, OB02G43060, OB01G42340, OB01G31030, OB05G16820, OB08G28810,
OB01G11310, OB03G40920, OB10G21780, OB05G31780, OB08G11180, OB09G23190, OB06G20080, OB03G40140, OB03G28840, OB06G27130, OB01G13090, OB09G21700, OB09G21210, OB08G17900, OB11G17500, OB05G31690, OB06G13430, OB07G31090, OB02G17120, OB06G35350, OB10G18900, OB05G21990, OB0233G10010, OB12G13310, OB12G20410,
OB06G22220, OB01G52750, OB06G11240, OB07G15540, OB03G45350, OB10G10600, OB11G19550, OB12G24590, OB08G25600, OB02G44590, OB03G24110, OB03G12450, OB01G41160, OB01G42320, OB05G19270, OB11G25840, OB06G25120, OB12G21990, OB10G22170, OB12G14030, OB10G15240, OB06G31290, OB06G14530, OB08G10650, EPlOBRG00000001978,
OB02G24190, OB03G42900, OB0191G10010, OB12G19930, OB01G20910, OB11G11750, OB05G26680, OB07G27730, OB06G20540, OB01G33110, OB08G12850, OB09G15800, OB04G10770, OB01G54350, OB04G19880, OB0086G10030, OB05G33580, OB10G15670, OB04G37540, OB11G25720, OB03G30790, OB02G24930, OB08G12420, OB12G10950, OB02G33420,
OB01G48460, OB12G22740, OB08G10620, OB10G24600, OB03G47290, OB05G24180, OB03G17340, OB01G31630, OB12G25790, OB06G24480, OB07G19770, OB02G23210, OB03G45340, OB05G22070, OB11G26320, OB02G38690, OB11G13990, OB08G13470, OB05G12330, OB01G19160, OB01G34820, OB03G29640, OB12G23360, OB0116G10010, OB09G21430,
OB01G25650, OB01G48400, OB04G23140, OB06G28590, OB09G15300, OB03G12300, OB01G20120, OB05G16760, OB02G28930, OB08G25740, OB06G18340, OB01G54230, OB12G11690, OB04G25930, OB05G25270, OB09G14690, OB08G30620, OB09G24850, OB06G34370, OB08G13000, OB09G15780, OB08G27000, OB06G17280, EPlOBRG00000000434, OB03G27590,
OB01G52060, OB03G36530, OB06G34710, OB10G22040, OB08G11310, OB0056G10030, OB10G12440, OB09G11290, OB0123G10010, OB07G32460, OB06G25180, OB04G15450, OB01G26670, OB05G28600, OB10G19900, OB03G41590, OB01G44940, OB05G34020, OB02G39970, OB10G23270, OB01G11640, OB0116G10050, OB05G11580, OB07G21490, OB04G20570,
OB12G23750, OB02G22540, OB09G14600, OB10G11460, OB01G11880, OB11G18060, OB07G29190, OB07G17970, OB01G20070, OB06G30950, OB08G28840, OB02G19900, OB06G28260, OB09G13250, OB01G48370, OB04G14250, OB08G16630, OB11G15150, OB01G12470, OB03G43170, OB10G16070, OB10G15460, OB12G18090, OB05G35260, OB03G39750,
OB02G44300, OB01G31260, OB08G17060, OB03G48180, OB03G24700, OB01G35250, OB12G25430, OB10G26920, OB10G26640, OB05G23160, OB03G34010, OB04G22630, OB07G19570, OB03G16710, OB01G47920, OB11G16710, OB04G24080, OB08G21270, OB01G35690, OB10G20030, OB0071G10140, OB02G44280, OB11G20500, OB02G10840, OB01G35820,
OB10G12920, OB07G15340, OB11G16830, OB09G14990, OB02G23780, OB03G46380, OB07G29430, OB11G16690, OB08G23520, OB01G27660, OB04G15850, OB07G26580, OB06G27410, OB02G13460, OB01G16400, OB01G51880, OB01G45790, OB04G37330, OB05G22560, OB07G14280, OB07G22920, OB05G34190, EPlOBRG00000001399, EPlOBRG00000001207, OB10G26230,
OB05G30860, OB05G31590, OB07G13700, OB08G27160, OB08G14540, OB01G30020, OB09G15390, OB09G11690, OB01G34290, OB02G34270, OB08G15600, OB01G28840, OB01G25580, OB11G16220, OB05G15150, OB07G15560, OB08G27890, OB12G26980, OB02G18440, OB01G48600, OB03G42260, OB05G28720, OB11G23440, OB0053G10090, OB03G28000,
OB02G22570, OB01G46860, OB02G31240, OB08G10660, OB03G34520, OB09G23420, OB06G31360, OB04G22480, OB02G27380, OB07G24470, OB04G19360, OB06G27400, OB0039G10030, OB04G31150, OB03G45750, OB06G29440, OB12G26210, OB05G17710, OB03G42590, OB10G18910, OB10G22980, OB09G23690, OB10G21310, OB03G28250, OB11G15010,
OB07G12660, OB12G10090, OB04G17950, OB02G30280, OB09G21670, OB04G25740, OB06G25130, OB02G41730, OB03G38700, OB07G20890, OB01G28580, OB02G13940, OB06G33580, OB01G52540, OB01G49330, OB07G27480, OB05G31540, OB01G44510, OB02G36780, OB01G20240, OB09G10030, OB01G30040, OB03G14580, OB08G22530, OB06G15090,
OB10G20350, OB08G19020, OB04G19270, OB05G17870, OB03G14660, OB02G32250, EPlOBRG00000000471, OB11G24450, OB02G11580, OB02G31130, OB03G14690, OB02G32900, EPlOBRG00000001953, OB01G49450, OB07G26920, OB11G23720, OB07G17300, OB12G25780, OB09G25750, OB04G12740, OB01G18650, OB06G13270, OB03G30150, OB01G27960, OB07G19590,
OB11G27530, OB02G42740, OB04G22510, OB11G28220, OB11G17060, OB12G23160, OB09G13680, OB02G31430, OB07G12030, OB06G15690, OB05G31180, OB11G20060, OB02G27040, OB09G10360, OB03G48000, OB10G22390, OB05G34180, OB06G25970, OB0043G10020, OB06G19670, OB11G18690, OB10G17240, OB06G22390, OB12G26610, OB08G21120,
OB06G11960, OB11G16540, OB01G20920, OB09G20060, OB06G22990, OB07G32430, OB08G16390, OB02G10780, OB0067G10060, OB10G24760, OB0104G10030, OB01G17230, OB11G10560, OB08G11360, OB01G39160, OB09G10050, OB05G23960, OB02G15590, OB01G21340, OB05G33740, OB05G34640, OB01G21910, OB03G35400, OB04G17310, OB01G26530,
OB03G47840, OB04G36530, OB07G22500, OB11G25780, OB02G17340, OB07G31520, OB08G17870, OB05G33960, OB07G23800, OB04G22600, OB08G19870, OB07G20800, OB03G20070, OB08G12020, OB12G15030, OB03G30440, OB03G37920, OB01G20740, OB04G31790, OB04G34160, OB07G22740, OB04G31630, OB01G36510, OB05G21150, OB06G12060,
OB01G36720, OB03G43810, OB02G25120, OB07G11200, OB01G37120, OB06G15180, OB03G14810, OB11G26770, OB04G18750, OB12G19340, OB07G15700, OB01G21660, OB04G19910, OB12G27030, OB02G26210, OB12G23460, EPlOBRG00000001728, OB12G17210, OB06G16620, OB0255G10010, OB01G28770, OB03G40810, OB01G10860, OB02G42300, OB11G27170,
OB01G21120, OB11G13390, OB01G53100, OB02G22380, OB04G31100, OB11G14160, OB10G20750, OB09G25240, OB05G28900, OB0193G10010, OB10G22790, OB10G21060, OB06G33220, OB02G39850, OB01G15280, OB01G44030, OB07G22970, OB05G29340, OB11G15970, OB10G20720, OB09G22200, OB04G22720, OB04G23150, OB0044G10150, OB11G14860,
OB11G11050, OB0067G10010, OB08G30390, OB03G24050, OB02G36940, OB11G24160, OB02G10190, OB01G53640, OB04G28320, OB12G11630, OB05G14590, OB04G14720, OB03G28040, OB02G28460, OB01G16460, OB01G13810, OB05G18970, OB07G28560, OB07G25910, EPlOBRG00000000334, OB09G13190, OB05G23980, OB01G38050, OB04G34210, OB03G40980,
OB01G14830, OB01G50020, OB05G28170, OB02G32860, OB10G21000, OB04G21160, OB01G31330, OB04G17690, OB04G15600, OB03G36430, OB01G44320, OB04G20280, OB12G20880, OB01G14010, OB11G11620, OB11G10430, OB08G24370, OB10G26070, OB03G35600, OB03G22810, OB03G47720, OB04G36790, OB03G26380, OB07G12140, OB01G40840,
OB08G25440, OB08G30840, OB03G11380, OB12G13610, OB11G26150, OB05G28550, OB01G40390, OB08G10140, OB02G22300, OB09G13890, OB01G13120, OB03G11640, OB01G19340, OB11G15550, OB03G34630, OB04G13540, OB03G37600, OB01G31100, OB08G10880, OB02G10030, OB12G26160, OB10G26490, EPlOBRG00000001627, OB07G18030, OB02G16020,
OB07G17660, OB07G25260, OB10G17090, OB0099G10020, OB02G45020, OB01G51320, OB01G23170, OB06G35810, OB01G10630, OB05G18360, OB02G33940, OB01G27800, OB08G10900, OB07G31230, OB05G19030, OB08G10470, OB02G19920, OB12G22240, OB08G15970, OB01G13580, OB02G42670, OB09G18380, OB07G22510, OB01G47520, OB01G21130,
OB07G20490, OB10G12160, OB02G19820, OB09G18680, OB01G19110, OB04G37150, OB05G28880, OB08G30830, OB06G34510, OB05G35190, OB02G39280, OB09G19890, OB04G32820, OB04G37000, OB02G25550, OB06G30700, OB05G20480, OB01G53240, OB04G18130, OB10G24790, OB12G22970, OB01G10560, OB07G13280, OB09G16960, OB12G14870,
OB11G22690, OB02G10440, OB0212G10020, OB09G18940, OB02G21180, OB01G39690, OB03G22870, OB06G21250, OB11G19160, OB12G22110, OB01G17090, OB06G26080, OB01G30290, OB10G23180, OB06G19590, OB02G19360, OB03G41670, OB09G20860, OB11G13880, OB01G20500, OB01G26880, OB08G17180, OB11G20330, OB09G22650, OB11G27470,
OB08G15440, OB06G15490, OB12G17710, OB02G33350, OB07G14980, OB01G36690, EPlOBRG00000000866, OB04G27070, OB09G22860, OB06G10910, OB12G13200, OB02G12550, OB04G22000, OB01G17210, OB02G14370, OB05G22150, OB06G19210, OB02G15390, OB03G30690, OB07G16230, OB03G10470, OB04G21450, OB01G16830, OB11G14940, OB02G10800,
OB07G14010, OB05G17470, OB01G54690, OB02G27910, OB03G27090, OB11G23410, OB10G25100, OB09G16750, OB10G26570, OB02G22740, OB07G18070, OB05G17690, OB07G11710, OB12G16370, OB06G24070, OB02G25050, OB10G19980, OB09G10390, OB07G20990, OB06G20490, OB01G45430, OB04G18180, OB07G11600, OB04G28990, EPlOBRG00000002016,
OB04G17620, OB11G17630, OB02G13920, OB01G32270, OB07G19660, OB04G28330, OB10G16130, OB03G28310, OB04G27980, OB12G19450, OB11G15700, OB11G22780, OB05G23170, OB11G24480, OB01G30700, OB06G19120, OB06G24390, OB01G21500, OB02G28710, OB03G24240, OB12G26500, OB03G26800, EPlOBRG00000000474, OB10G21940, OB05G18210,
OB03G45900, OB06G12300, OB10G20440, OB08G21160, OB11G25870, OB10G14380, OB03G16480, OB10G26400, OB03G30350, OB03G39490, OB03G13460, OB09G16140, OB08G10670, OB04G36610, OB07G25710, OB12G15090, OB03G16990, OB10G13870, OB03G10500, OB08G12370, OB08G29720, OB05G20200, OB02G33430, EPlOBRG00000000457, OB06G30120,
OB01G18170, OB03G37410, OB08G19280, OB02G30760, OB08G18080, OB05G32460, OB03G14450, OB11G20820, OB03G16390, OB08G17880, OB09G27140, OB01G19280, OB10G18180, OB10G20210, OB01G40450, OB05G26140, OB01G35470, OB09G22050, OB05G23860, OB08G21520, OB10G12290, OB11G16300, OB03G22620, OB06G27470, OB05G12320,
OB08G16660, OB02G14470, OB09G18570, OB09G24100, OB02G42560, OB03G26510, OB09G12140, OB08G27680, OB03G26600, OB01G24010, OB10G25210, OB08G28700, OB10G18350, OB04G20110, OB09G12130, OB04G22220, OB02G16990, OB02G11380, OB01G25850, OB12G24480, OB06G29780, OB05G24350, OB01G34990, OB06G13180, OB0072G10010,
OB07G10480, OB07G12070, OB10G24900, OB04G33340, OB01G49940, OB06G17650, OB01G52900, OB10G22140, OB08G29680, OB04G11210, OB02G42500, OB11G27790, OB07G18160, OB01G28310, OB06G17770, OB12G11290, OB02G19630, OB01G27680, OB04G33710, OB02G41350, OB09G10320, OB07G12480, OB06G34220, OB02G22090, OB04G31820,
OB03G34880, OB03G19400, OB06G24300, OB03G32380, OB09G22350, OB10G21130, OB07G21150, OB03G22200, OB07G23650, OB09G10490, OB08G29510, OB07G28290, OB07G16210, OB04G24890, OB05G21380, OB01G35370, OB03G12210, OB10G17700, OB09G16620, OB05G11260, OB05G17320, OB02G35500, OB04G31550, OB01G10460, OB03G10850,
OB02G16640, OB04G17290, OB01G21640, OB10G18980, OB07G14640, OB07G14870, OB01G22420, OB01G47820, OB04G17810, OB02G20010, OB10G14870, OB03G38430, OB05G10750, OB07G21260, OB10G16660, OB02G44840, OB01G14580, OB11G19530, OB01G49790, OB01G16440, OB09G21770, OB05G30210, OB02G41470, OB05G10400, OB03G26730,
OB03G24620, OB05G28560, OB11G16280, OB05G35380, OB08G29610, OB07G28190, OB12G16140, OB09G18450, OB09G18290, EPlOBRG00000001490, OB06G31320, OB09G19050, OB08G19270, OB05G33770, OB02G26410, OB05G12520, OB12G24400, OB05G20610, OB02G28440, OB08G15100, OB01G19000, OB01G53210, OB01G15090, OB11G26420, OB01G21490,
OB09G11080, OB05G20820, OB07G16590, OB10G18500, OB04G29770, OB03G30340, OB08G17330, OB10G13100, OB04G32320, OB0085G10010, OB01G19780, OB02G28200, OB04G10050, OB11G20250, OB01G33650, OB0116G10020, OB04G26650, OB06G25020, OB01G39670, OB10G14190, OB02G41820, OB11G11850, OB10G18550, OB01G48630, EPlOBRG00000001730,
OB10G12320, OB05G29370, OB07G20790, OB01G37790, OB03G38840, OB10G24040, OB02G34530, OB07G21330, OB05G21850, OB05G11740, OB07G23560, OB02G19300, OB06G16050, OB02G18490, OB08G17940, OB12G25030, OB10G23200, OB09G15570, OB05G11010, OB07G19960, OB03G35300, OB08G25980, OB08G28260, OB12G14080, OB11G13980,
OB04G34470, OB06G25870, OB01G21970, OB07G21410, OB05G30440, OB11G22310, OB05G22020, OB03G28170, OB07G31380, OB05G20690, OB01G10800, OB12G24440, OB01G34630, OB03G28330, OB09G24530, OB03G12320, OB02G30180, EPlOBRG00000000233, OB03G32480, OB06G22240, OB11G26190, OB10G21190, OB08G12820, OB02G17370, OB11G20790,
OB08G10350, OB04G22820, OB03G13490, OB06G18330, OB01G32960, OB02G13850, OB10G11640, OB04G30160, OB07G26950, OB08G15890, OB11G18740, OB11G11180, OB11G21370, OB02G33650, OB01G46810, OB12G12900, OB12G20860, OB09G12410, OB02G25490, OB01G21580, OB05G35590, OB01G17940, OB05G16480, OB02G34880, OB05G19260,
OB10G17150, OB03G42560, OB02G43070, OB09G16200, OB04G31780, OB01G50620, OB09G22570, OB01G14660, OB01G33800, OB04G14960, OB02G30940, OB02G25890, OB01G13060, OB03G33030, OB06G11500, OB07G27280, OB09G27030, OB08G22050, OB10G26340, OB01G40380, OB02G35220, OB07G23380, OB06G27430, OB07G12510, OB02G26820,
OB0048G10070, OB01G26510, OB08G19710, OB09G10460, OB10G25380, EPlOBRG00000001491, OB04G32020, OB10G26080, OB11G14560, OB02G43920, OB03G39480, OB03G28610, OB09G17770, OB03G21730, OB03G44140, OB02G41440, OB07G12890, OB11G13270, OB02G24870, OB01G26450, OB12G20370, OB07G24220, OB10G11750, OB10G14930, OB01G38750,
OB05G24920, OB02G10730, OB12G16350, OB09G21040, OB0118G10020, OB06G18730, OB06G32140, OB05G10860, OB08G29670, OB02G31350, OB04G31190, OB01G47720, OB01G53860, OB10G18850, OB02G17870, OB03G30460, OB02G10120, OB07G27970, OB01G39940, OB04G14630, OB01G31510, EPlOBRG00000000494, OB03G43320, OB02G41570, OB04G12550,
OB01G43550, OB07G13010, OB02G16690, OB06G28690, OB04G14350, OB12G14430, OB10G24390, OB02G19230, OB06G29820, OB07G28470, OB02G20890, OB07G28480, OB03G41340, OB05G33700, OB07G20020, OB04G35080, OB01G28050, OB02G10150, OB07G19620, OB0140G10020, OB01G30380, OB07G27350, OB07G21720, OB05G35130, EPlOBRG00000001977,
OB07G32030, OB05G12150, OB04G30510, OB01G53420, OB04G19740, OB11G10720, OB06G31830, OB12G22810, OB04G24520, OB07G32950, OB06G31570, OB01G29210, OB12G25000, OB05G12690, OB02G14440, OB02G45070, OB05G11340, OB05G32090, OB05G10350, OB03G23430, OB04G24650, OB11G26950, OB06G17970, OB01G37490, OB06G16450,
OB01G29510, OB05G17010, OB02G10070, OB01G49690, OB07G14130, OB12G18980, OB11G25110, OB07G12990, OB08G19510, OB12G14820, OB07G17850, OB05G30350, OB06G15410, OB01G13010, OB10G21670, OB10G13750, OB09G16570, OB04G37440, OB01G34890, OB09G19280, OB05G35390, OB04G21400, OB06G34980, OB01G15560, OB01G28440,
OB05G13150, OB11G20650, OB06G31010, OB03G15650, OB11G21430, OB06G21720, OB01G42860, OB02G28600, OB12G17640, OB10G10810, OB10G20200, OB03G15300, OB02G11400, OB10G24830, OB07G31760, OB03G22840, OB04G30170, OB04G15720, OB09G14870, OB11G25690, OB01G42140, OB09G11990, OB04G27990, OB04G20490, OB04G15520,
OB02G29750, OB04G37550, OB01G12590, OB03G43300, OB07G17980, OB06G32280, OB08G18990, OB09G23200, OB03G27800, OB04G31960, OB03G42780, OB10G18310, OB01G31690, OB11G21290, OB04G16020, OB03G25780, OB02G45240, OB07G24170, OB03G33460, OB05G15900, OB10G20510, OB07G24620, OB04G31290, OB03G36800, OB04G16570,
OB06G14970, OB03G27890, OB02G11350, OB10G21540, OB01G37040, OB0044G10090, OB02G14300, OB06G28790, OB11G21940, OB06G15860, OB09G23500, OB01G23890, OB09G15490, OB02G25540, OB03G44520, OB07G14460, OB05G11040, OB04G34940, OB07G15010, OB08G12540, OB01G11720, OB03G21390, OB11G25850, OB10G24070, OB06G15110,
OB09G25410, OB01G39220, OB07G25800, OB12G14530, OB02G18220, OB06G12730, OB04G14220, OB09G18670, OB03G28580, OB04G12090, OB03G43590, OB03G29440, OB05G33930, OB11G22400, OB08G30180, OB05G32190, OB06G17240, OB03G16350, OB09G20730, OB11G16350, OB02G21060, OB11G18520, OB05G24520, OB10G12270, OB01G30170,
OB06G32100, OB02G10170, OB01G10930, OB06G31610, OB11G11570, OB06G22840, OB05G11420, OB12G14140, OB05G24340, OB05G27530, OB11G28090, OB08G28880, OB03G12360, OB01G53690, OB10G24140, OB02G15560, OB11G23710, OB06G14400, OB04G29960, OB06G14660, OB10G10650, OB12G17860, OB01G31110, OB05G10330, EPlOBRG00000001269,
OB04G16540, OB01G29710, OB0037G10080, OB04G27060, OB0295G10010, OB07G24190, OB12G12170, OB07G16800, OB0134G10020, OB12G19140, OB06G27680, OB05G16770, OB01G24150, OB0134G10010, OB06G27220, OB07G30270, OB05G26820, OB05G11120, OB05G34570, OB0345G10010, OB03G32700, OB03G30220, OB11G20620, OB01G14860, OB07G21290,
OB09G19400, OB02G15650, OB03G26260, OB09G23090, EPlOBRG00000001208, OB06G26360, OB05G15370, OB12G25920, OB09G20790, OB05G20060, OB11G14970, OB02G30340, OB01G49970, OB01G50510, OB02G18420, OB07G23760, OB06G13130, OB10G20840, OB01G11470, OB01G30540, OB07G26790, OB01G35240, OB08G18520, OB07G14700, OB03G25540,
OB03G47810, OB01G17000, OB04G32200, OB11G21820, OB02G42630, OB05G31130, OB09G23670, OB05G22060, OB07G17450, OB05G32030, OB06G19200, OB11G26900, OB06G14490, OB07G20650, OB08G13520, OB02G42260, OB12G11090, OB01G43220, OB03G45660, OB05G11500, OB11G15730, OB11G18790, OB05G14810, OB07G14840, OB01G12010,
OB01G15030, OB02G28590, OB10G27110, OB02G43290, OB12G21940, OB01G23060, OB10G15690, OB06G19660, OB01G34590, OB0153G10020, OB11G14330, OB09G26810, OB05G32360, OB03G16550, OB06G25510, OB05G34840, OB05G14990, OB03G18610, OB07G12440, OB03G15560, OB10G17120, OB02G30690, OB03G25750, OB03G24160, OB10G26410,
OB03G17980, OB11G14640, OB08G12650, OB02G24000, OB07G15760, OB05G18630, OB05G30520, OB03G30430, OB03G26030, OB09G11700, OB01G30710, OB0045G10020, OB04G18440, OB05G33880, OB03G43980, OB04G29030, OB07G22400, OB10G23230, OB04G10840, OB08G27070, OB08G25560, OB05G23370, OB01G29860, OB0171G10020, OB04G36990,
OB03G24840, OB02G10890, OB09G15440, OB01G31010, OB02G41810, OB01G45840, OB01G29370, OB09G19770, OB09G22980, OB09G10680, OB08G14830, OB07G16190, OB12G24490, OB07G30700, OB02G43450, OB0046G10030, OB03G10600, OB07G26280, OB10G23030, OB05G25510, OB04G29910, OB04G30970, OB09G16790, OB10G14050, OB01G47790,
OB04G36510, OB01G20700, OB05G10740, OB12G18580, OB07G17020, OB05G30900, OB07G25000, OB08G27230, OB03G46890, OB09G12220, OB06G30310, OB02G28470, OB06G11270, OB01G50690, OB08G14790, OB09G23070, OB06G34010, OB03G46020, OB0039G10040, OB05G29620, OB04G13060, OB03G34920, OB08G15080, OB07G27910, OB11G25530,
OB01G11620, OB08G25290, OB01G37500, OB04G17280, OB07G16290, OB03G30390, OB09G19390, OB03G23070, OB12G11790, OB09G18250, OB03G23090, OB05G26960, OB06G26230, COQ5, OB04G26450, OB08G25330, OB12G11880, EPlOBRG00000000100, OB10G16390, OB03G30300, OB05G33270, EPlOBRG00000001266, EPlOBRG00000001645, OB01G20630, OB11G14790,
OB04G29640, OB02G28250, OB01G45620, OB10G16830, OB06G21540, OB03G44350, OB06G12000, OB10G17490, OB12G20800, OB10G20570, OB09G22450, OB01G53320, OB01G41460, OB06G15030, OB08G19790, OB12G24640, OB09G19810, OB06G13720, OB12G20010, OB05G25020, OB0123G10040, OB01G20850, OB08G24590, OB02G18030, OB03G28380,
OB03G20200, OB0097G10050, OB06G20660, OB06G20720, OB07G11260, OB04G37210, OB05G20800, OB11G27710, OB01G36000, OB05G29680, OB06G15740, OB06G25520, OB05G13410, OB01G27400, OB08G28110, OB01G28290, OB12G16460, OB03G29960, OB08G25530, OB01G54870, OB02G33760, OB12G24790, OB12G22530, OB07G27580, OB11G21890,
OB07G30930, OB07G16940, OB01G10040, EPlOBRG00000002021, OB10G24090, OB02G24210, OB08G15340, OB06G11080, OB0207G10030, OB06G11210, OB01G47890, OB10G20540, OB04G33470, OB03G27660, OB06G29870, OB0126G10020, OB08G26480, OB09G21810, OB06G13100, EPlOBRG00000000069, OB07G23290, OB01G31130, OB04G15340, OB07G32450, OB09G26870,
OB07G12740, OB04G23050, EPlOBRG00000001496, OB08G27530, OB11G27660, OB01G33420, OB01G16190, OB08G23560, OB07G24070, OB07G28700, OB02G25230, OB03G45290, OB03G34280, OB03G21220, OB08G19810, OB10G19940, OB07G16540, OB06G31770, OB11G12490, OB07G19020, OB01G31020, OB08G25900, OB08G10580, OB06G18350, OB10G15680,
OB01G45070, OB07G31770, OB01G28020, OB01G23600, OB04G23620, OB11G25170, OB06G15550, OB05G23950, OB02G13440, OB05G12080, OB02G11330, OB01G54730, OB0077G10040, OB08G12800, OB07G18570, OB09G25320, OB04G15560, OB02G42450, OB12G19500, OB07G18980, OB01G28200, OB01G51780, OB09G26250, OB09G13860, OB06G20060,
OB03G38510, OB05G29980, OB02G22340, OB08G23030, OB06G12340, OB02G17140, OB07G32570, EPlOBRG00000000075, OB01G16520, OB04G15420, OB05G16130, OB07G16170, OB09G21570, OB01G37900, OB01G51160, OB12G20480, OB12G18770, OB10G17390, OB12G21130, OB02G15520, OB04G33530, OB10G18470, OB12G13780, OB07G12490, OB05G21010,
OB10G22880, OB02G43230, OB12G17480, OB11G24820, OB11G11690, OB02G27150, OB01G47440, OB08G26330, OB08G27780, OB01G21410, OB10G18700, OB11G11080, OB04G37160, OB0087G10040, OB02G15020, OB05G10920, OB04G34840, OB05G12400, OB03G45560, OB03G30740, OB10G20240, OB07G13650, OB03G35610, OB07G29670, OB07G22470,
OB01G26930, OB07G27390, OB05G32680, OB06G33660, OB06G22310, OB08G11490, OB01G50980, OB10G27090, OB05G22780, OB01G21560, OB11G13800, OB04G30420, OB0037G10470, OB08G28020, OB08G25890, OB02G25860, OB06G18660, OB11G11090, OB04G14040, OB04G35310, OB06G18200, OB03G32800, OB03G11610, OB06G23350, OB06G27520,
OB04G24790, OB0332G10010, OB09G10260, OB07G32750, OB02G41390, OB02G16240, OB05G22130, OB09G18190, OB09G18320, OB12G24050, OB10G12040, OB05G23140, OB12G13080, OB03G44060, OB06G36030, OB07G18460, OB02G40690, OB07G16160, OB08G19500, OB12G23030, OB09G11010, EPlOBRG00000001411, OB11G22540, OB04G37410, OB11G17700,
OB06G10070, OB10G12330, OB12G22220, OB07G25400, OB10G16520, OB01G41080, OB08G13480, OB10G20930, OB04G32370, OB04G30960, OB01G38850, OB11G23420, OB06G30300, OB11G12580, OB06G25660, OB11G28110, OB06G29530, OB07G10440, OB02G26000, OB02G24360, OB01G11510, EPlOBRG00000000743, OB02G27370, OB03G36790, OB10G19090,
OB0233G10020, OB09G21390, OB10G16310, OB01G54090, OB01G19520, OB05G13810, OB03G19530, OB09G20370, OB05G27910, OB12G25980, OB05G27550, OB08G11860, EPlOBRG00000001872, OB03G44680, OB04G25510, OB0058G10030, OB06G29290, OB06G11370, OB09G17370, OB01G51310, OB09G24420, OB11G28170, OB01G36330, OB04G33740, OB07G30360,
OB12G15020, OB12G16420, OB05G12940, OB03G36970, OB08G23860, OB11G24980, OB05G23410, OB01G50530, OB06G22570, OB09G17380, OB02G45380, EPlOBRG00000001354, OB12G15070, OB01G42930, OB04G26010, OB01G30000, OB11G24100, OB01G32100, OB11G25220, OB03G46830, OB06G13510, OB05G17520, OB08G14800, OB09G14110, OB01G11020,
OB07G11720, OB08G28760, OB08G19990, OB02G26320, OB06G27950, OB05G22140, OB10G25650, OB03G41140, OB03G30100, OB06G16530, OB07G26770, OB06G35240, OB12G22420, OB06G15980, OB05G32400, OB01G25290, OB02G28170, OB05G18810, OB01G43350, OB07G21090, OB11G16460, OB09G22920, OB01G15620, OB02G21420, OB06G20670,
OB01G54900, OB07G30140, OB05G31030, OB10G14620, OB04G29610, OB08G10450, OB01G39270, OB04G36730, OB03G46040, OB04G20080, OB07G12940, OB05G35050, OB03G31240, OB01G27510, OB02G25580, OB06G34320, OB06G32410, OB01G22430, OB11G22220, OB03G44000, OB04G15940, OB12G12890, OB10G14880, OB02G31840, OB01G35730,
OB08G22700, OB02G28310, OB09G24670, OB07G27170, OB08G23220, OB08G10210, OB01G43930, OB02G11650, OB07G13950, OB04G19940, OB08G30460, OB02G23530, OB08G30820, OB09G12960, OB07G20550, OB03G30080, OB05G10550, OB04G23590, OB05G32590, OB06G18120, OB05G34910, OB02G29630, OB10G11400, OB08G29560, OB01G24120,
OB10G20530, OB09G21360, OB07G20090, OB11G12670, OB10G18890, OB06G19930, OB04G36350, OB06G16570, OB11G19690, OB06G10130, OB02G12460, OB05G33490, OB03G25480, OB11G25620, OB12G23060, OB12G26460, OB03G42720, OB06G22120, OB05G31530, OB08G29070, OB04G30980, OB05G31700, OB12G23370, OB08G23730, OB06G10660,
OB06G34910, OB04G10530, OB11G17340, OB01G53230, OB02G32730, OB08G20170, OB01G14170, OB03G26950, OB05G15450, OB01G27360, OB09G13640, OB01G25250, OB04G16940, OB02G11290, OB12G12430, OB09G12310, OB10G23550, OB04G20660, OB07G31040, OB04G36250, OB03G38830, OB12G22120, OB01G35290, OB07G13670, OB05G12930,
OB10G21710, OB06G22260, OB03G19770, OB01G21220, OB01G37710, OB09G16330, OB01G41200, OB02G17900, OB01G10190, OB01G32020, OB04G19560, OB05G15580, OB06G11800, OB07G12060, OB05G21860, OB11G27870, OB11G10240, OB07G32500, OB07G21570, OB11G19970, OB08G25550, OB07G13590, OB06G26820, OB03G37320, OB07G12300

Regulon: OB02G28310 targets
